MapMan bin: Vesicle trafficking > Golgi-ER retrograde trafficking > Coat protein I (COPI) coatomer machinery > coat protein complex > subunit alpha
Species: Chlamydomonas reinhardtii
Database: MapMan bin assignment (PLAZA 5.0)
Identifier: 22.2.1.1.1
Parent bin: Vesicle trafficking > Golgi-ER retrograde trafficking > Coat protein I (COPI) coatomer machinery > coat protein complex

Genes assigned to this bin (1):
- CHLRE_13g565850v5 (uncharacterized protein)
